EMBL GEMs Dermabacter vaginalis AD1 86: Reactions with no subsystem
Organism: Dermabacter vaginalis AD1 86
13 reactions and 9 genes.

1. Glutathione peroxidase
   Oxidized glutathione + 2 H2O ⇌ 2 Reduced glutathione + Hydrogen peroxide  (extracellular space)
   Genes: WP_065248522.1

2. Hydroxymethylglutaryl CoA synthase (ir), EC 2.3.3.10
   Acetoacetyl-CoA + Acetyl-CoA + H2O → CoA + H+ + Hydroxymethylglutaryl CoA  (cytosol)
   Genes: WP_065247967.1

3. Hydroxymethylglutaryl CoA reductase (ir), EC 1.1.1.34
   2 H+ + 2 NADPH + Hydroxymethylglutaryl CoA → CoA + 2 NADP+ + R Mevalonate  (cytosol)
   Genes: WP_065247968.1

4. Acetohydroxy acid isomeroreductase, EC 1.1.1.86
   (S)-2-Acetolactate + H+ + NADPH → (R)-2,3-Dihydroxy-3-methylbutanoate + NADP+  (cytosol)
   Genes: WP_065247983.1

5. Nicotinate phosphoribosyltransferase
   Nicotinate D-ribonucleotide + Diphosphate ⇌ H+ + Nicotinate + 5-Phospho-alpha-D-ribose 1-diphosphate  (cytosol)
   Genes: WP_065248087.1

6. Phosphoglycerate kinase
   3-Phospho-D-glyceroyl phosphate + ADP ⇌ 3-Phospho-D-glycerate + ATP  (cytosol)
   Genes: WP_065247851.1

7. Phosphoglycerate mutase, EC 5.4.2.12
   3-Phospho-D-glycerate ⇌ D-Glycerate 2-phosphate  (cytosol)
   Genes: WP_065248080.1

8. PPGKr, EC 3.1.3.9
   D-Glucose 6-phosphate + H2O → D-Glucose + Phosphate  (cytosol)
   Genes: WP_065247766.1

9. SCYSSL
   2 Reduced glutathione + S-Sulfo-L-cysteine ⇌ L-Cysteine + Oxidized glutathione + H+ + Sulfite  (cytosol)

10. Biomass reaction
   0.000215957 10-Formyltetrahydrofolate + 0.497466 L-Alanine + 0.000215957 S-Adenosyl-L-methionine + 0.286451 L-Arginine + 0.233442 L-Asparagine + 0.233442 L-Aspartate + 52.4155 ATP + 0.00504062 Calcium + 0.00504062 Chloride + 0.000557809 CoA + 9.68419e-05 Co2+ + 0.129292 CTP + 0.000686609 Cu2+ + 0.0886878 L-Cysteine + 0.0253397 DATP + 0.0261638 DCTP + 0.0261638 DGTP + 0.0253397 DTTP + 0.000215957 FAD + 0.00650293 Fe2+ + 0.00756142 Fe3+ + 0.254849 L-Glutamine + 0.254849 L-Glutamate + 0.59329 Glycine + 0.208303 GTP + 47.0666 H2O + 0.0917461 L-Histidine + 0.281354 L-Isoleucine + 0.189029 Potassium + 0.436303 L-Leucine + 0.332324 L-Lysine + 0.148832 L-Methionine + 0.00840103 Magnesium + 0.000215957 5,10-Methylenetetrahydrofolate + 0.000669178 Mn2+ + 9.68419e-05 Menaquinol 8 + 0.00177318 NAD+ + 0.000432883 NADP+ + 0.179414 L-Phenylalanine + 0.214074 L-Proline + 0.000215957 Pyridoxal 5'-phosphate + 0.000215957 Riboflavin + 0.208977 L-Serine + 0.004201 Sulfate + 0.000215957 5,6,7,8-Tetrahydrofolate + 0.000215957 Thiamine diphosphate + 0.245675 L-Threonine + 0.0550478 L-Tryptophan + 0.133541 L-Tyrosine + 0.0968419 Undecaprenyl-diphospho-N-acetylmuramoyl-(N-acetylglucosamine)-L-ala-D-glu-meso-2,6-diaminopimeloyl-D-ala-D-ala + 0.139553 UTP + 0.409798 L-Valine + 0.000330231 Zinc → 52.2462 ADP + 52.2462 H+ + 52.242 Phosphate + 0.749462 Diphosphate  (cytosol)

11. Cystathionine g lyase
   H2O + L Cystathionine → 2-Oxobutanoate + L-Cysteine + Ammonium  (cytosol)
   Genes: WP_065247572.1

12. Cystathionine b lyase
   H2O + L Cystathionine → L-Homocysteine + Ammonium + Pyruvate  (cytosol)
   Genes: WP_065247572.1

13. Cystathionine b synthase
   L-Homocysteine + L-Serine → H2O + L Cystathionine  (cytosol)

Genes: WP_065247572.1, WP_065248522.1, WP_065247968.1, WP_065247967.1, WP_065247983.1, WP_065248087.1, WP_065247851.1, WP_065248080.1, WP_065247766.1